N-acetylneuraminate degradation in Paenibacillus dendritiformis C454

Class: Amino-sugar metabolism. Proteins placed by automatic annotation (unreviewed entries).

Sub-pathway: D-fructose 6-phosphate from N-acetylneuraminate
Step 3 of 5: N-acylglucosamine-6-phosphate 2-epimerase (EC 5.1.3.9). Genes: nanE (PDENDC454_21514, H3SL68)
  an N-acyl-D-glucosamine 6-phosphate = an N-acyl-D-mannosamine 6-phosphate [RHEA:23932]
Step 5 of 5: glucosamine-6-phosphate deaminase (EC 3.5.99.6). Genes: nagB (PDENDC454_28270, H3SPZ3)
  alpha-D-glucosamine 6-phosphate + H2O = beta-D-fructose 6-phosphate + NH4(+) [RHEA:12172]
